One subsystem of EMBL GEMs Marinobacterium stanieri DSM 7027, a genome-scale metabolic model of Marinobacterium stanieri DSM 7027: 6 reactions and 6 genes.
The model file names no subsystems; reactions are grouped by the subsystem or pathway that their identifiers have in BiGG, VMH, KEGG or MetaCyc, so a group may be only a fragment of its pathway.

1. Methylglyoxal synthase, EC 4.2.3.3
   Dihydroxyacetone phosphate → Methylglyoxal + Phosphate  (cytosol)
   Genes: none (spontaneous)

2. Aldose reductase (methylglyoxal), EC 1.1.1.-
   H+ + Methylglyoxal + Nicotinamide adenine dinucleotide phosphate - reduced → Acetol + Nicotinamide adenine dinucleotide phosphate  (cytosol)
   Genes: WP_010321574.1 or WP_076463164.1

3. D-Lactaldehyde:NAD+ 1-oxidoreductase, EC 1.1.1.79
   H+ + Methylglyoxal + Nicotinamide adenine dinucleotide - reduced → D-Lactaldehyde + Nicotinamide adenine dinucleotide  (cytosol)
   Genes: WP_076463477.1

4. L-Lactaldehyde:NADP+ 1-oxidoreductase, EC 1.2.1.49
   H+ + Methylglyoxal + Nicotinamide adenine dinucleotide phosphate - reduced → L-Lactaldehyde + Nicotinamide adenine dinucleotide phosphate  (cytosol)

5. Lactoylglutathione lyase, EC 4.4.1.5
   Reduced glutathione + Methylglyoxal → (R)-S-Lactoylglutathione  (cytosol)
   Genes: WP_010322541.1

6. Hydroxyacylglutathione hydrolase, EC 3.1.2.6
   H2O + (R)-S-Lactoylglutathione → Reduced glutathione + H+ + D-Lactate  (cytosol)
   Genes: WP_076460122.1 or WP_076462520.1

Genes: WP_010321574.1, WP_076463164.1, WP_076460122.1, WP_076462520.1, WP_076463477.1, WP_010322541.1

Subsystem: Methylglyoxal Metabolism